Organism: Pseudomonas tritici. Proteins placed by automatic annotation (unreviewed entries).

Member: D-glycero-beta-D-manno-heptose 1-phosphate adenylyltransferase (EC 2.7.7.70); D-glycero-beta-D-manno-heptose-7-phosphate kinase (EC 2.7.1.167). Genes: hldE (HU722_0003330, A0A8I0CVS4)
  D-glycero-beta-D-manno-heptose 1-phosphate + ATP + H(+) = ADP-D-glycero-beta-D-manno-heptose + diphosphate [RHEA:27465]
  D-glycero-beta-D-manno-heptose 7-phosphate + ATP = D-glycero-beta-D-manno-heptose 1,7-bisphosphate + ADP + H(+) [RHEA:27473]
Member: lipid IVA 3-deoxy-D-manno-octulosonic acid transferase (EC 2.4.99.12). Genes: waaA (HU722_0003365, A0A8H9YPM2)
  lipid IVA (E. coli) + CMP-3-deoxy-beta-D-manno-octulosonate = alpha-Kdo-(2->6)-lipid IVA (E. coli) + CMP + H(+) [RHEA:28066]
Other members. Genes: rfaP (HU722_0003235, A0A8H9YN39)

Pathway: LPS core biosynthesis (bacterial outer membrane biogenesis) in Pseudomonas tritici.
